NAD biosynthesis in Fulvivirga lutea S481

Genome GCF_017068455.1 (Bacteroidota); 5 of 9 orthologous groups present.

- NadC, Nicotinate-nucleotide pyrophosphorylase (COG0157; EC 2.4.2.19): JR347_RS05820 (WP_205723110.1, 285 aa)
  nicotinate beta-D-ribonucleotide + CO2 + diphosphate = quinolinate + 5-phospho-alpha-D-ribose 1-diphosphate + 2 H(+)
- NadD, Nicotinate mononucleotide adenylyltransferase (COG1057; EC 2.7.7.18): JR347_RS01610 (WP_205722320.1, 190 aa)
  nicotinate beta-D-ribonucleotide + ATP + H(+) = deamido-NAD(+) + diphosphate
- NadE, NAD+ synthase (COG0171; EC 6.3.1.5): JR347_RS15300 (WP_205721460.1, 616 aa)
  deamido-NAD(+) + NH4(+) + ATP = AMP + diphosphate + NAD(+) + H(+)
- PncC, Nicotinamide mononucleotide deamidase (COG1546; EC 3.5.1.42): JR347_RS16930 (WP_205721764.1, 421 aa)
  beta-nicotinamide D-ribonucleotide + H2O = nicotinate beta-D-ribonucleotide + NH4(+)
- NadR3, Ribosylnicotinamide kinase (COG3172; EC 2.7.1.22): JR347_RS04680 (WP_205722890.1, 180 aa)
  beta-nicotinamide D-riboside + ATP = beta-nicotinamide D-ribonucleotide + ADP + H(+)
Not found in this genome: NadB (COG0029), NadA (COG0379), PncB (COG1488), NadR (COG1056)
